Methionine Metabolism in Helicobacter muridarum ST1
Subsystem of EMBL GEMs Helicobacter muridarum ST1, a genome-scale metabolic model of Helicobacter muridarum ST1. It holds 20 reactions and 9 genes.
The model file names no subsystems; reactions are grouped by the subsystem or pathway that their identifiers have in BiGG, VMH, KEGG or MetaCyc, so a group may be only a fragment of its pathway.

1. Homoserine O trans acetylase, EC 2.3.1.31
   Acetyl-CoA + L-Homoserine <=> CoA + O Acetyl L homoserine  (cytosol)
   Genes: WP_081955529.1

2. O acetylhomoserine  thiol  lyase, EC 2.5.1.49
   Hydrogen sulfide + O Acetyl L homoserine => Acetate + H+ + L-Homocysteine  (cytosol)
   Genes: WP_034556802.1

3. Homocysteine S-methyltransferase, EC 2.1.1.10
   S-Adenosyl-L-methionine + L-Homocysteine => S-Adenosyl-L-homocysteine + H+ + L-Methionine  (cytosol)
   Genes: WP_034557648.1

4. S-adenosylhomocysteine nucleosidase, EC 3.2.2.9
   S-Adenosyl-L-homocysteine + H2O => Adenine + S-Ribosyl-L-homocysteine  (cytosol)
   Genes: WP_034556809.1

5. S-ribosylhomocysteine cleavage enzyme, EC 4.4.1.21
   S-Ribosyl-L-homocysteine => 4,5-dihydroxy-2,3-pentanedione + L-Homocysteine  (cytosol)
   Genes: WP_034558053.1

6. 4,5-dihydroxy-2,3-pentanedione cyclization (spontaneous)
   4,5-dihydroxy-2,3-pentanedione => H2O + 4-hydroxy-5-methyl-3(2H)-furanone  (cytosol)
   Genes: none (spontaneous)

7. Methionine synthase, EC 2.1.1.13
   5-Methyltetrahydrofolate + L-Homocysteine => H+ + L-Methionine + 5,6,7,8-Tetrahydrofolate  (cytosol)
   Genes: WP_034557847.1

8. Methionine adenosyltransferase, EC 2.5.1.6
   ATP + H2O + L-Methionine => S-Adenosyl-L-methionine + Phosphate + Diphosphate  (cytosol)
   Genes: WP_034557265.1

9. Methionine oxidation (spontaneous)
   Hydrogen peroxide + L-Methionine => H2O + L-Methionine Sulfoxide  (cytosol)
   Genes: none (spontaneous)

10. L-methionine-S-oxide reductase, EC 1.8.4.14
   L-Methionine Sulfoxide + Reduced thioredoxin => H2O + L-Methionine + Oxidized thioredoxin  (cytosol)
   Genes: WP_081955585.1

11. Methionine oxidation 2 (spontaneous)
   Hydrogen peroxide + L-Methionine => H2O + L-methionine-R-sulfoxide  (cytosol)
   Genes: none (spontaneous)

12. L-methionine-R-sulfoxide reductase, EC 1.8.4.14
   L-methionine-R-sulfoxide + Reduced thioredoxin => H2O + L-Methionine + Oxidized thioredoxin  (cytosol)
   Genes: WP_081955585.1

13. METS, EC 2.1.1.13
   5-Methyltetrahydrofolate + L-Homocysteine => L-Methionine + 5,6,7,8-Tetrahydrofolate  (cytosol)
   Genes: WP_034557847.1

14. Metb1, EC 2.5.1.48
   L-Cysteine + O Acetyl L homoserine => Acetate + L-Cystathionine + H+  (cytosol)
   Genes: WP_034556802.1

15. Cystathionine g lyase, EC 4.4.1.1
   L-Cystathionine + H2O => 2-Oxobutanoate + L-Cysteine + Ammonium  (cytosol)
   Genes: WP_034556802.1

16. O-succinylhomoserine lyase (L-cysteine), EC 2.5.1.48
   L-Cysteine + O-Succinyl-L-homoserine => L-Cystathionine + H+ + Succinate  (cytosol)
   Genes: WP_034556802.1

17. Cystathionine b-lyase, EC 4.4.1.8
   L-Cystathionine + H2O => L-Homocysteine + Ammonium + Pyruvate  (cytosol)
   Genes: WP_034558009.1

18. Homoserine O-succinyltransferase, EC 2.3.1.46
   L-Homoserine + Succinyl-CoA => CoA + O-Succinyl-L-homoserine  (cytosol)

19. O-succinylhomoserine lyase (H2S), EC 2.5.1.48
   Hydrogen sulfide + O-Succinyl-L-homoserine => H+ + L-Homocysteine + Succinate  (cytosol)
   Genes: WP_034556802.1

20. O succinylhomoserine lyase  elimination   reversible, EC 4.2.99.9
   H2O + O-Succinyl-L-homoserine => 2-Oxobutanoate + H+ + Ammonium + Succinate  (cytosol)
   Genes: WP_034556802.1